# Glycine, serine and threonine metabolism - Mycolicibacterium poriferae
KEGG pathway mpof00260
Organism: Mycolicibacterium poriferae (Prokaryotes > Bacteria > Actinomycetota > Mycolicibacterium)
Derived from the reference map by orthology, which does not show that the pathway is active here.
Class: Metabolism > Amino acid metabolism

Serine is derived from 3-phospho-D-glycerate, an intermediate of glycolysis, and glycine is derived from serine. Threonine is an essential amino acid, which animals cannot synthesize. In bacteria and plants, threonine is derived from aspartate.

## Threonine biosynthesis, aspartate => homoserine => threonine (module M00018, complete in this genome)
1. L-Aspartate => 4-Phospho-L-aspartate. ATP + L-Aspartate <=> ADP + 4-Phospho-L-aspartate (R00480, EC 2.7.2.4). Catalysed by aspartate kinase: ask (MPOR_01290).
2. 4-Phospho-L-aspartate => L-Aspartate 4-semialdehyde. L-Aspartate 4-semialdehyde + Orthophosphate + NADP+ <=> 4-Phospho-L-aspartate + NADPH + H+ (R02291, EC 1.2.1.11). Catalysed by aspartate-semialdehyde dehydrogenase: asd (MPOR_01280).
3. L-Aspartate 4-semialdehyde <=> L-Homoserine. L-Homoserine + NAD+ <=> L-Aspartate 4-semialdehyde + NADH + H+ (R01773, EC 1.1.1.3). Catalysed by homoserine dehydrogenase: MPOR_44440. Alternatively: L-Homoserine + NADP+ <=> L-Aspartate 4-semialdehyde + NADPH + H+ (R01775, EC 1.1.1.3). Catalysed by homoserine dehydrogenase: MPOR_44440.
4. L-Homoserine => O-Phospho-L-homoserine. ATP + L-Homoserine <=> ADP + O-Phospho-L-homoserine (R01771, EC 2.7.1.39). Catalysed by homoserine kinase: thrB (MPOR_44420).
5. O-Phospho-L-homoserine => L-Threonine. O-Phospho-L-homoserine + H2O <=> L-Threonine + Orthophosphate (R01466, EC 4.2.3.1). Catalysed by threonine synthase: thrC (MPOR_44430).

## Ectoine biosynthesis, aspartate => ectoine (module M00033, complete in this genome)
1. L-Aspartate => 4-Phospho-L-aspartate. Reaction R00480 (ask), as in step 1 of module M00018.
2. 4-Phospho-L-aspartate => L-Aspartate 4-semialdehyde. Reaction R02291 (asd), as in step 2 of module M00018.
3. L-Aspartate 4-semialdehyde => L-2,4-Diaminobutanoate. L-Glutamate + L-Aspartate 4-semialdehyde <=> 2-Oxoglutarate + L-2,4-Diaminobutanoate (R06977, EC 2.6.1.76). Catalysed by diaminobutyrate-2-oxoglutarate transaminase: ectB (MPOR_18010).
4. L-2,4-Diaminobutanoate => N(gamma)-Acetyldiaminobutyrate. L-2,4-Diaminobutanoate + Acetyl-CoA <=> N(gamma)-Acetyldiaminobutyrate + CoA (R06978, EC 2.3.1.178). Catalysed by L-2,4-diaminobutyric acid acetyltransferase: ectA (MPOR_18020).
5. N(gamma)-Acetyldiaminobutyrate => Ectoine. N(gamma)-Acetyldiaminobutyrate <=> H2O + Ectoine (R06979, EC 4.2.1.108). Catalysed by L-ectoine synthase: ectC (MPOR_18000).

## Serine biosynthesis, glycerate-3P => serine (module M00020, complete in this genome)
1. 3-Phospho-D-glycerate <=> 3-Phosphonooxypyruvate. 3-Phospho-D-glycerate + NAD+ <=> 3-Phosphonooxypyruvate + NADH + H+ (R01513, EC 1.1.1.95). Catalysed by D-3-phosphoglycerate dehydrogenase / 2-oxoglutarate reductase: serA (MPOR_24620).
2. 3-Phosphonooxypyruvate <=> O-Phospho-L-serine. O-Phospho-L-serine + 2-Oxoglutarate <=> 3-Phosphonooxypyruvate + L-Glutamate (R04173, EC 2.6.1.52). Catalysed by phosphoserine aminotransferase: serC (MPOR_51450).
3. O-Phospho-L-serine => L-Serine. O-Phospho-L-serine + H2O <=> L-Serine + Orthophosphate (R00582, EC 3.1.3.3). Catalysed by phosphoserine phosphatase: serB (MPOR_24150).

## Glycine cleavage system (module M00621, complete in this genome)
1. Glycine + Lipoylprotein <=> [Protein]-S8-aminomethyldihydrolipoyllysine + CO2 (R03425, EC 1.4.4.2). Catalysed by glycine cleavage system P protein (glycine dehydrogenase): gcvP (MPOR_33360).
2. [Protein]-S8-aminomethyldihydrolipoyllysine + Tetrahydrofolate <=> Dihydrolipoylprotein + 5,10-Methylenetetrahydrofolate + Ammonia (R04125, EC 2.1.2.10). Catalysed by glycine cleavage system T protein (aminomethyltransferase): MPOR_14900, gcvT (MPOR_38800).
3. Dihydrolipoylprotein => Lipoylprotein. Dihydrolipoylprotein + NAD+ <=> Lipoylprotein + NADH + H+ (R03815, EC 1.8.1.4). Catalysed by dihydrolipoyl dehydrogenase: lpdA (MPOR_11430).
4. From the substrate of step 2: Glycine + Tetrahydrofolate => Ammonia + 5,10-Methylenetetrahydrofolate. Glycine + Tetrahydrofolate + NAD+ <=> 5,10-Methylenetetrahydrofolate + Ammonia + CO2 + NADH + H+ (R01221, EC 1.4.1.27). Catalysed by glycine cleavage system P protein (glycine dehydrogenase): gcvP; dihydrolipoyl dehydrogenase: lpdA; glycine cleavage system T protein (aminomethyltransferase): MPOR_14900, gcvT; glycine cleavage system H protein: gcvH (MPOR_33310).

## Cysteine biosynthesis, homocysteine + serine => cysteine (module M00338, complete in this genome)
1. L-Serine + L-Homocysteine => L-Cystathionine. L-Serine + L-Homocysteine <=> L-Cystathionine + H2O (R01290, EC 4.2.1.22). Catalysed by cystathionine beta-synthase: MPOR_47390.
2. L-Cystathionine <=> L-Cysteine. L-Cystathionine + H2O <=> L-Cysteine + Ammonia + 2-Oxobutanoate (R01001, EC 4.4.1.1). Catalysed by cystathionine gamma-lyase: MPOR_24760.

## Betaine degradation, bacteria, betaine => pyruvate (module M00975, partly present)
1. Betaine => N,N-Dimethylglycine. Reaction R13016. No gene is listed for this step.
2. N,N-Dimethylglycine => Sarcosine. N,N-Dimethylglycine + Tetrahydrofolate + Oxygen <=> Sarcosine + 5,10-Methylenetetrahydrofolate + Hydrogen peroxide (R01564, EC 1.5.3.10). Catalysed by dimethylglycine oxidase: MPOR_36250.
3. Sarcosine => Glycine. Sarcosine + H2O + Oxygen <=> Glycine + Formaldehyde + Hydrogen peroxide (R00610, EC 1.5.3.1). Catalysed by sarcosine oxidase: solA (MPOR_36240).
4. Glycine <=> L-Serine. 5,10-Methylenetetrahydrofolate + Glycine + H2O <=> Tetrahydrofolate + L-Serine (R00945, EC 2.1.2.1). Catalysed by glycine hydroxymethyltransferase: glyA (MPOR_47200).
5. L-Serine => Pyruvate. L-Serine <=> Pyruvate + Ammonia (R00220, EC 4.3.1.17, 4.3.1.19). Catalysed by L-serine dehydratase: sdaA (MPOR_05820); threonine dehydratase: ilvA (MPOR_30930).

## Further reactions
- Betaine aldehyde => Betaine. Betaine aldehyde + NAD+ + H2O <=> Betaine + NADH + 2 H+ (R02565, EC 1.2.1.8). Catalysed by betaine-aldehyde dehydrogenase: MPOR_18170, MPOR_28850.
- Betaine aldehyde => Betaine. Betaine aldehyde + NADP+ + H2O <=> Betaine + NADPH + 2 H+ (R02566, EC 1.2.1.8). Catalysed by betaine-aldehyde dehydrogenase: MPOR_18170, MPOR_28850.
- Ectoine => 5-Hydroxyectoine. Ectoine + 2-Oxoglutarate + Oxygen <=> 5-Hydroxyectoine + Succinate + CO2 (R08050, EC 1.14.11.55). Catalysed by ectoine hydroxylase: thpD (MPOR_17990).
- L-Threonine <=> Glycine. L-Threonine <=> Glycine + Acetaldehyde (R00751, EC 4.1.2.48). Catalysed by threonine aldolase: ltaE (MPOR_14660).
- Sarcosine => Betaine. 2 S-Adenosyl-L-methionine + Sarcosine <=> 2 S-Adenosyl-L-homocysteine + Betaine (R10061, EC 2.1.1.157). Catalysed by glycine/sarcosine/dimethylglycine N-methyltransferase: MPOR_13070.
- Aminoacetone => Methylglyoxal. Aminoacetone + H2O + Oxygen <=> Methylglyoxal + Ammonia + Hydrogen peroxide (R02529, EC 1.4.3.21, 1.4.3.4). Catalysed by monoamine oxidase: MPOR_01800, MPOR_21870; primary-amine oxidase: MPOR_25470, MPOR_39180.
- Glycine <=> L-Allothreonine. L-Allothreonine <=> Glycine + Acetaldehyde (R06171, EC 4.1.2.48). Catalysed by threonine aldolase: ltaE.
- Glycine => N,N-Dimethylglycine. 2 S-Adenosyl-L-methionine + Glycine <=> 2 S-Adenosyl-L-homocysteine + N,N-Dimethylglycine (R10060, EC 2.1.1.156). Catalysed by glycine/sarcosine/dimethylglycine N-methyltransferase: MPOR_13070.
- L-Threonine => 2-Oxobutanoate. L-Threonine <=> 2-Oxobutanoate + Ammonia (R00996, EC 4.3.1.19). Catalysed by threonine dehydratase: ilvA.
- L-Serine => L-Cysteine. L-Serine + Hydrogen sulfide <=> L-Cysteine + H2O (R00891, EC 4.2.1.22). Catalysed by cystathionine beta-synthase: MPOR_47390.
- L-Serine => Phosphatidylserine. CDP-diacylglycerol + L-Serine <=> CMP + Phosphatidylserine (R01800, EC 2.7.8.8). Catalysed by CDP-diacylglycerol---serine O-phosphatidyltransferase: MPOR_10910.
- L-Serine => L-Tryptophan. L-Serine + Indoleglycerol phosphate <=> L-Tryptophan + D-Glyceraldehyde 3-phosphate + H2O (R02722, EC 4.2.1.20). Catalysed by tryptophan synthase alpha chain: trpA (MPOR_31280); tryptophan synthase beta chain: trpB (MPOR_31270).
- D-Glycerate => 2-Phospho-D-glycerate. D-Glycerate + ATP <=> 2-Phospho-D-glycerate + ADP (R08572, EC 2.7.1.165). Catalysed by glycerate 2-kinase: MPOR_38750.
- 2-Phospho-D-glycerate <=> 3-Phospho-D-glycerate (R01518, EC 5.4.2.11). Catalysed by 2,3-bisphosphoglycerate-dependent phosphoglycerate mutase: gpmA (MPOR_11730); 2,3-bisphosphoglycerate-dependent phosphoglycerate mutase: MPOR_03930.

## Modules complete in this genome
- Serine biosynthesis, glycerate-3P => serine (M00020)
- Ectoine biosynthesis, aspartate => ectoine (M00033)
- Cysteine biosynthesis, homocysteine + serine => cysteine (M00338)
- Threonine biosynthesis, aspartate => homoserine => threonine (M00018)
- Glycine cleavage system (M00621)
